A KEGG organism pathway
Organism: Rouxiella sp. WC2420 (Prokaryotes > Bacteria > Enterobacteria > Rouxiella)
Projected from a reference pathway through KEGG orthologs, so not all of it need apply to this organism.
Only part of this genome's gene assignments is listed here.

Reactions:
  GTP => 2,5-Diamino-6-(5-phospho-D-ribosylamino)pyrimidin-4(3H)-one. GTP + 4 H2O <=> Formate + 2,5-Diamino-6-(5-phospho-D-ribosylamino)pyrimidin-4(3H)-one + 2 Orthophosphate (R00425, EC 3.5.4.25). Catalysed by GTP cyclohydrolase II: ribA (AB3G37_15350).
  2,5-Diamino-6-(5-phospho-D-ribosylamino)pyrimidin-4(3H)-one => 5-Amino-6-(5'-phosphoribosylamino)uracil. 2,5-Diamino-6-(5-phospho-D-ribosylamino)pyrimidin-4(3H)-one + H2O <=> 5-Amino-6-(5'-phosphoribosylamino)uracil + Ammonia (R03459, EC 3.5.4.26). Catalysed by diaminohydroxyphosphoribosylaminopyrimidine deaminase / 5-amino-6-(5-phosphoribosylamino)uracil reductase: ribD (AB3G37_19725).
  5-Amino-6-(5'-phosphoribosylamino)uracil => 5-Amino-6-(5'-phospho-D-ribitylamino)uracil. 5-Amino-6-(5'-phospho-D-ribitylamino)uracil + NADP+ <=> 5-Amino-6-(5'-phosphoribosylamino)uracil + NADPH + H+ (R03458, EC 1.1.1.193). Catalysed by diaminohydroxyphosphoribosylaminopyrimidine deaminase / 5-amino-6-(5-phosphoribosylamino)uracil reductase: ribD.
  5-Amino-6-(5'-phospho-D-ribitylamino)uracil => 5-Amino-6-(1-D-ribitylamino)uracil. 5-Amino-6-(5'-phospho-D-ribitylamino)uracil + H2O <=> 5-Amino-6-(1-D-ribitylamino)uracil + Orthophosphate (R07280, EC 3.1.3.104). Catalysed by FMN hydrolase / 5-amino-6-(5-phospho-D-ribitylamino)uracil phosphatase: yigB (AB3G37_23215).
  D-Ribulose 5-phosphate => L-3,4-Dihydroxybutan-2-one 4-phosphate. D-Ribulose 5-phosphate <=> L-3,4-Dihydroxybutan-2-one 4-phosphate + Formate (R07281, EC 4.1.99.12). Catalysed by 3,4-dihydroxy 2-butanone 4-phosphate synthase: ribB (AB3G37_03225).
  FMN => Riboflavin. FMN + H2O <=> Riboflavin + Orthophosphate (R00548, EC 3.1.3.102). Catalysed by FMN hydrolase / 5-amino-6-(5-phospho-D-ribitylamino)uracil phosphatase: yigB.
  Riboflavin => Reduced riboflavin. Reduced riboflavin + NADP+ <=> Riboflavin + NADPH + H+ (R05707, EC 1.5.1.41). Catalysed by NAD(P)H-flavin reductase: fre (AB3G37_22950).
  FMN => Reduced FMN. Reduced FMN + NAD+ <=> FMN + NADH + H+ (R05705, EC 1.5.1.41). Catalysed by NAD(P)H-flavin reductase: fre.
  Riboflavin => Reduced riboflavin. Reduced riboflavin + NAD+ <=> Riboflavin + NADH + H+ (R09750, EC 1.5.1.41). Catalysed by NAD(P)H-flavin reductase: fre.
  Dimethylallyl diphosphate => Dimethylallyl phosphate. Dimethylallyl diphosphate + H2O <=> Dimethylallyl phosphate + Orthophosphate (R12896, EC 3.6.1.-). Catalysed by ADP-ribose diphosphatase: nudF (AB3G37_03255).
  Prenol => Dimethylallyl phosphate. Prenol + ATP <=> Dimethylallyl phosphate + ADP (R12897, EC 2.7.1.-). Catalysed by hydroxyethylthiazole kinase: thiM (AB3G37_05930).

The pathway described above: Riboflavin metabolism - Rouxiella sp. WC2420
KEGG pathway rou00740
Class: Metabolism > Metabolism of cofactors and vitamins
